# Lipid metabolism > phytosterol biosynthesis > phytosterol homeostasis

Organism: Gossypium hirsutum
Source: MapMan bin assignment (PLAZA 5.0)

Lipid metabolism > phytosterol biosynthesis > phytosterol homeostasis > regulatory protein (HISE1) (4):
Gohir.A01G005001, Gohir.A04G121200, Gohir.D01G005100, Gohir.D04G163900

Identifier: 5.5.5
Parent bin: Lipid metabolism > phytosterol biosynthesis
Child terms with annotated genes: Lipid metabolism > phytosterol biosynthesis > phytosterol homeostasis > regulatory protein (HISE1) (4)
